Glyoxylate cycle in Paracoccus liaowanqingii

Class: Carbohydrate metabolism. Proteins placed by automatic annotation (unreviewed entries).

Sub-pathway: (S)-malate from isocitrate
Step 2 of 2: malate synthase (EC 2.3.3.9). Genes: glcB (E4L95_16305, A0A4Z1C6N6)
  glyoxylate + acetyl-CoA + H2O = (S)-malate + CoA + H(+) [RHEA:18181]
